Pathway: Chloroalkane and chloroalkene degradation - Microbacterium wangruii
KEGG pathway mwn00625
Organism: Microbacterium wangruii (Prokaryotes > Bacteria > Actinomycetota > Microbacterium)
Projected from a reference pathway through KEGG orthologs, so not all of it need apply to this organism.
Only part of this genome's gene assignments is listed here.
Class: Metabolism > Xenobiotics biodegradation and metabolism

## Reactions
- Chloroacetaldehyde => Chloroacetic acid. Chloroacetaldehyde + NAD+ + H2O <=> Chloroacetic acid + NADH + H+ (R05286, EC 1.2.1.3). Catalysed by aldehyde dehydrogenase (NAD+): QNO26_04210.
- trans-3-Chloro-2-propene-1-ol => trans-3-Chloroallyl aldehyde. trans-3-Chloro-2-propene-1-ol + NAD+ <=> trans-3-Chloroallyl aldehyde + NADH + H+ (R05233, EC 1.1.1.1). Catalysed by acetaldehyde dehydrogenase / alcohol dehydrogenase: adhE (QNO26_09060).
- trans-3-Chloroallyl aldehyde => trans-3-Chloroacrylic acid. trans-3-Chloroallyl aldehyde + H2O <=> trans-3-Chloroacrylic acid + 2 H+ (R05237, EC 1.2.1.3). Catalysed by aldehyde dehydrogenase (NAD+): QNO26_04210.
- cis-3-Chloro-2-propene-1-ol => cis-3-Chloroallyl aldehyde. cis-3-Chloro-2-propene-1-ol + NAD+ <=> cis-3-Chloroallyl aldehyde + NADH + H+ (R05234, EC 1.1.1.1). Catalysed by acetaldehyde dehydrogenase / alcohol dehydrogenase: adhE.
- cis-3-Chloroallyl aldehyde => cis-3-Chloroacrylic acid. cis-3-Chloroallyl aldehyde + H2O <=> cis-3-Chloroacrylic acid + 2 H+ (R05238, EC 1.2.1.3). Catalysed by aldehyde dehydrogenase (NAD+): QNO26_04210.
